MapMan bin: Enzyme classification > EC_3 hydrolases > EC_3.2 glycosylase
Species: Populus trichocarpa
Database: MapMan bin assignment (PLAZA 5.0)
Identifier: 50.3.2
Parent bin: Enzyme classification > EC_3 hydrolases

Genes assigned to this bin (222):
LOC112323255, LOC112323401, LOC112323976, LOC112327281, LOC112327829, LOC127903878, LOC127903907, LOC127903958, LOC127904296, LOC127904300, LOC127904313, LOC127904853, LOC127904951, LOC127904954, LOC127905053, LOC18094054, LOC18094848, LOC18094949, LOC18094950, LOC18094951, LOC18094953, LOC18094956, LOC18094960, LOC18094966, LOC18094967,
LOC18095278, LOC18095279, LOC18095871, LOC18096554, LOC18096573, LOC18096709, LOC18097263, LOC18097640, LOC18098114, LOC18098463, LOC18099024, LOC18099965, LOC18100310, LOC18100581, LOC18100809, LOC18100818, LOC18101098, LOC18101275, LOC18101285, LOC18101886, LOC18101890, LOC18102029, LOC18102624, LOC18102670, LOC18102796,
LOC18103246, LOC18103408, LOC18103409, LOC18103692, LOC18103897, LOC18105348, LOC18105394, LOC18105398, LOC18105400, LOC18105402, LOC18105992, LOC18106471, LOC18106721, LOC18106728, LOC18106738, LOC18106740, LOC18106741, LOC18106744, LOC18106746, LOC18106747, LOC18106748, LOC18107109, LOC18107671, LOC18107737, LOC18107739,
LOC18107793, LOC18107892, LOC18107910, LOC18108095, LOC18108396, LOC18108397, LOC18108692, LOC18109465, LOC18109575, LOC7453819, LOC7454599, LOC7454838, LOC7455044, LOC7455046, LOC7455176, LOC7455227, LOC7455388, LOC7455403, LOC7455509, LOC7455674, LOC7455678, LOC7456274, LOC7456379, LOC7456809, LOC7456836,
LOC7458009, LOC7458280, LOC7458288, LOC7458463, LOC7459809, LOC7459926, LOC7460060, LOC7460486, LOC7461212, LOC7461637, LOC7462452, LOC7462477, LOC7462841, LOC7462983, LOC7463006, LOC7463414, LOC7464285, LOC7464588, LOC7465112, LOC7465225, LOC7465329, LOC7465609, LOC7466741, LOC7466844, LOC7466847,
LOC7467061, LOC7468605, LOC7468675, LOC7468957, LOC7468989, LOC7469060, LOC7469123, LOC7469534, LOC7469535, LOC7469872, LOC7469892, LOC7470089, LOC7471172, LOC7472748, LOC7472982, LOC7472983, LOC7472984, LOC7474389, LOC7475113, LOC7475171, LOC7475901, LOC7476255, LOC7476775, LOC7477215, LOC7477227,
LOC7477987, LOC7478117, LOC7478511, LOC7478601, LOC7478851, LOC7478876, LOC7479547, LOC7480405, LOC7481446, LOC7481491, LOC7481681, LOC7481756, LOC7482167, LOC7483651, LOC7485467, LOC7485814, LOC7486658, LOC7487049, LOC7487798, LOC7487958, LOC7487959, LOC7489119, LOC7489570, LOC7489657, LOC7489678,
LOC7490349, LOC7490514, LOC7490535, LOC7490809, LOC7490874, LOC7491167, LOC7491350, LOC7491387, LOC7491968, LOC7492392, LOC7493413, LOC7494526, LOC7495119, LOC7495262, LOC7495774, LOC7496112, LOC7496122, LOC7496680, LOC7496848, LOC7497216, LOC7497800, LOC7497842, LOC7498208, LOC7498233, Potri.001G223720,
Potri.001G225808, Potri.004G109699, Potri.005G059200, Potri.005G253900, Potri.006G280400, Potri.009G050401, Potri.009G153966, Potri.009G154032, Potri.009G154701, Potri.009G154802, Potri.010G143166, Potri.014G182166, Potri.014G184600, Potri.016G057600, Potri.016G135900, Potri.017G003500, Potri.017G004701, Potri.018G111800, Potri.018G112100, Potri.019G067000, Potri.019G067050, Potri.019G067166
